Glutathione metabolism - Corynebacterium marquesiae YSMAA1_1_H4
KEGG pathway cmau00480
Organism: Corynebacterium marquesiae YSMAA1_1_H4 (Prokaryotes > Bacteria > Actinomycetota > Mycobacteriales)
Derived from the reference map by orthology, which does not show that the pathway is active here.
Only part of this genome's gene assignments is listed here.
Class: Metabolism > Metabolism of other amino acids

## Reactions
- NADP+ => NADPH. 6-Phospho-D-gluconate + NADP+ <=> D-Ribulose 5-phosphate + CO2 + NADPH + H+ (R01528, EC 1.1.1.44). Catalysed by 6-phosphogluconate dehydrogenase: gndA (ACKFR3_11635).
